Organism: Bacteroides fluxus YIT 12057. Proteins placed by automatic annotation (unreviewed entries).

Sub-pathway: sulfite from sulfate
Step 1 of 3: sulfate adenylyltransferase (EC 2.7.7.4). Genes: cysN (HMPREF9446_02382, F3PUF8), cysD (HMPREF9446_02383, F3PUF9)
  sulfate + ATP + H(+) = adenosine 5'-phosphosulfate + diphosphate [RHEA:18133]
Step 2 of 3: adenylyl-sulfate kinase (EC 2.7.1.25). Genes: cysC (HMPREF9446_02384, F3PUG0)
  adenosine 5'-phosphosulfate + ATP = 3'-phosphoadenylyl sulfate + ADP + H(+) [RHEA:24152]

Pathway: hydrogen sulfide biosynthesis (sulfur metabolism) in Bacteroides fluxus YIT 12057.
